Nutrient uptake > metal homeostasis > iron > iron storage > iron transporter (PIC)
Capsicum annuum, MapMan bin assignment (PLAZA 5.0)

Identifier: 25.4.2.4.2
Parent bin: Nutrient uptake > metal homeostasis > iron > iron storage

Genes assigned to this bin (2):
- CAN.G3385.1
- CAN.G1231.10
